Polypeptide chain elongation in Marinobacter nitratireducens

Class: Protein biosynthesis. Proteins placed by automatic annotation (unreviewed entries).

Other members. Genes: efp (D777_01871, A0A072N2T2)
